A KEGG organism pathway
Organism: Planctobacterium marinum (Prokaryotes > Bacteria > other Gammaproteobacteria > Planctobacterium)
Genes are placed on KEGG's reference pathway by orthology. The organism may not use every step.
Only part of this genome's gene assignments is listed here.

Reactions
- Phosphoenolpyruvate <=> 3-Phosphonopyruvate (R00661, EC 5.4.2.9). Catalysed by phosphoenolpyruvate phosphomutase / 2-hydroxyethylphosphonate cytidylyltransferase: MACH26_33050.
- 3-Phosphonopyruvate => Phosphonoacetaldehyde. 3-Phosphonopyruvate <=> Phosphonoacetaldehyde + CO2 (R04053, EC 4.1.1.82). Catalysed by phosphonopyruvate decarboxylase: MACH26_33040.

The pathway described above: Phosphonate and phosphinate metabolism - Planctobacterium marinum
KEGG pathway pmaw00440
Class: Metabolism > Metabolism of other amino acids

Natural products containing carbon-phosphorous bonds, so-called C-P compounds, are derivatives of phosphonate and phosphinate with substitution of alkyl group for hydrogen of phosphorus-hydrogen bonds. C-P compounds have been found in many organisms, but only protists and bacteria, mostly Actinobacteria, have biosynthetic capacity. A common reaction in the biosynthetic pathway is C-P bond forming reaction from phosphoenolpyruvate (PEP) to phosphonopyruvate (PnPy) catalyzed by PEP phosphomutase. 2-Aminoethylphosphonate (AEP) is the most abundant C-P compound in the natural world. AEP derivatives include phosphonoprotein, phosphonoglycan, and phosphonolipid. Other known C-P compounds are bioactive substances used in medicine (antibiotics) and agriculture (herbicide) such as fosfomycin, FR-33289, rhizocticin, and bialaphos.
